Organism: Bacillus tequilensis. Proteins placed by automatic annotation (unreviewed entries).

Member: D-alanine--D-alanine ligase (EC 6.3.2.4). Genes: ddl (G4P54_02490, A0A6H0WGZ8)
  2 D-alanine + ATP = D-alanyl-D-alanine + ADP + phosphate + H(+) [RHEA:11224]
Member: UDP-N-acetylmuramate dehydrogenase (EC 1.3.1.98). Genes: murB (G4P54_07970, A0A6H0WHS1)
  UDP-N-acetyl-alpha-D-muramate + NADP(+) = UDP-N-acetyl-3-O-(1-carboxyvinyl)-alpha-D-glucosamine + NADPH + H(+) [RHEA:12248]
Member: glutamate racemase (EC 5.1.1.3). Genes: racE (G4P54_14470, A0A6H0WLA4)
  L-glutamate = D-glutamate [RHEA:12813]
Member: UDP-N-acetylmuramoyl-L-alanine--D-glutamate ligase (EC 6.3.2.9). Genes: murD (G4P54_07955, A0A6H0WM24)
  UDP-N-acetyl-alpha-D-muramoyl-L-alanine + D-glutamate + ATP = UDP-N-acetyl-alpha-D-muramoyl-L-alanyl-D-glutamate + ADP + phosphate + H(+) [RHEA:16429]
Member: UDP-N-acetylglucosamine 1-carboxyvinyltransferase (EC 2.5.1.7). Genes: murA (G4P54_18955, A0A6H0WMB4), murA (G4P54_19130, A0A6H0WR31)
  phosphoenolpyruvate + UDP-N-acetyl-alpha-D-glucosamine = UDP-N-acetyl-3-O-(1-carboxyvinyl)-alpha-D-glucosamine + phosphate [RHEA:18681]
Member: UDP-N-acetylmuramate--L-alanine ligase (EC 6.3.2.8). Genes: murC (G4P54_15180, A0A6H0WLG1)
  UDP-N-acetyl-alpha-D-muramate + L-alanine + ATP = UDP-N-acetyl-alpha-D-muramoyl-L-alanine + ADP + phosphate + H(+) [RHEA:23372]
Member: UDP-N-acetylmuramoyl-L-alanyl-D-glutamate--2,6-diaminopimelate ligase (EC 6.3.2.13). Genes: murE (G4P54_07945, A0A6H0WKB6)
  UDP-N-acetyl-alpha-D-muramoyl-L-alanyl-D-glutamate + meso-2,6-diaminopimelate + ATP = UDP-N-acetyl-alpha-D-muramoyl-L-alanyl-gamma-D-glutamyl-meso-2,6-diaminopimelate + ADP + phosphate + H(+) [RHEA:23676]
Member: UDP-N-acetylmuramoyl-tripeptide--D-alanyl-D-alanine ligase (EC 6.3.2.10). Genes: murF (G4P54_02495, A0A6H0WF31)
  D-alanyl-D-alanine + UDP-N-acetyl-alpha-D-muramoyl-L-alanyl-gamma-D-glutamyl-meso-2,6-diaminopimelate + ATP = UDP-N-acetyl-alpha-D-muramoyl-L-alanyl-gamma-D-glutamyl-meso-2,6-diaminopimeloyl-D-alanyl-D-alanine + ADP + phosphate + H(+) [RHEA:28374]
Member: phospho-N-acetylmuramoyl-pentapeptide-transferase (EC 2.7.8.13). Genes: mraY (G4P54_07950, A0A6H0WHV7)
  UDP-N-acetyl-alpha-D-muramoyl-L-alanyl-gamma-D-glutamyl-meso-2,6-diaminopimeloyl-D-alanyl-D-alanine + di-trans,octa-cis-undecaprenyl phosphate = di-trans,octa-cis-undecaprenyl diphospho-N-acetyl-alpha-D-muramoyl-L-alanyl-D-glutamyl-meso-2,6-diaminopimeloyl-D-alanyl-D-alanine + UMP [RHEA:28386]
Member: undecaprenyldiphospho-muramoylpentapeptide beta-N-acetylglucosaminyltransferase (EC 2.4.1.227). Genes: murG (G4P54_07965, A0A6H0WJN0)
  di-trans,octa-cis-undecaprenyl diphospho-N-acetyl-alpha-D-muramoyl-L-alanyl-D-glutamyl-meso-2,6-diaminopimeloyl-D-alanyl-D-alanine + UDP-N-acetyl-alpha-D-glucosamine = di-trans,octa-cis-undecaprenyl diphospho-[N-acetyl-alpha-D-glucosaminyl-(1->4)]-N-acetyl-alpha-D-muramoyl-L-alanyl-D-glutamyl-meso-2,6-diaminopimeloyl-D-alanyl-D-alanine + UDP + H(+) [RHEA:31227]
Other members. Genes: G4P54_00075 (A0A6H0WE36), G4P54_07935 (A0A6H0WGQ3), G4P54_07940 (A0A6H0WGQ5), G4P54_02270 (A0A6H0WGW1), G4P54_07330 (A0A6H0WHI8), G4P54_12290 (A0A6H0WIZ7), amj (G4P54_02315, A0A6H0WJB6), G4P54_12535 (A0A6H0WKA0), G4P54_13915 (A0A6H0WLH6), G4P54_12140 (A0A6H0WMG9), G4P54_13085 (A0A6H0WMV2), G4P54_07365 (A0A6H0WNL9)

Pathway: peptidoglycan biosynthesis (cell wall biogenesis) in Bacillus tequilensis.
